Organism: Metarhizium hybridum. Proteins placed by automatic annotation (unreviewed entries).

Sub-pathway: L-tryptophan from chorismate
Step 4 of 5: indole-3-glycerol-phosphate synthase (EC 4.1.1.48); phosphoribosylanthranilate isomerase (EC 5.3.1.24); anthranilate synthase (EC 4.1.3.27). Genes: MAN_02160 (A0A0B4FVC8)
  1-(2-carboxyphenylamino)-1-deoxy-D-ribulose 5-phosphate + H(+) = (1S,2R)-1-C-(indol-3-yl)glycerol 3-phosphate + CO2 + H2O [RHEA:23476]
  N-(5-phospho-beta-D-ribosyl)anthranilate = 1-(2-carboxyphenylamino)-1-deoxy-D-ribulose 5-phosphate [RHEA:21540]
  chorismate + L-glutamine = anthranilate + pyruvate + L-glutamate + H(+) [RHEA:21732]
Step 5 of 5: tryptophan synthase (EC 4.2.1.20). Genes: MAN_01383 (A0A0B4GUW6)
  (1S,2R)-1-C-(indol-3-yl)glycerol 3-phosphate + L-serine = D-glyceraldehyde 3-phosphate + L-tryptophan + H2O [RHEA:10532]

Not placed at a step:
Other members. Genes: MAN_07560 (A0A0B4G4J8)

Pathway: L-tryptophan biosynthesis (amino-acid biosynthesis) in Metarhizium hybridum.
